A KEGG organism pathway
Organism: Bubalus bubalis (water buffalo) (Eukaryotes > Animals > Mammals > Artiodactyla)
The steps and any description are KEGG's general ones. This genome's genes are matched to them by orthology.

## Interactions and regulation (reference wiring, genes placed by orthology)
- TLR3 activates TICAM1.
- TICAM1 activates TRAF3.
- TRAF3 activates the complex of TBK1 + IKBKE.
- The complex of TBK1 + IKBKE activates IRF3 by phosphorylation.
- IRF3 indirectly activates IRF3.
- IRF3 activates CREBBP/EP300.
- CREBBP/EP300 induces expression of 112583883 [IFNB] group (112583883 [IFNB], 112583884 [IFNB], 112583885 [IFNB], 112583886 [IFNB], 102402056 [IFNB], 102408434 [IFNB], 102402367 [IFNB], 102402697 [IFNB], 123332785 [IFNB], 123465588 [IFNB], 123465589 [IFNB]).
- IRF3 activates CREBBP/EP300.
- 112583884 [IFNB] group (112583883 [IFNB], 112583884 [IFNB], 112583885 [IFNB], 112583886 [IFNB], 102402056 [IFNB], 102408434 [IFNB], 102402367 [IFNB], 102402697 [IFNB], 123332785 [IFNB], 123465588 [IFNB], 123465589 [IFNB], 102393818 [IFNA], 102393701 [IFNA], 112583867 [IFNA], 102416204 [IFNA], 102402789 [IFNA], 112583876 [IFNA], 112583880 [IFNA], 102415114 [IFNA], 102414434 [IFNA], 112583541 [IFNA], 112577736 [IFNA], 112583544 [IFNA], 112583546 [IFNA], 112583548 [IFNA], 112583545 [IFNA]) activates IFNAR1/IFNAR2.
- IFNAR1/IFNAR2 activates JAK1 and TYK2.
- JAK1 activates the complex of STAT2 + STAT1.
- The complex of STAT2 + STAT1 binds IRF9.
- IRF9 induces expression of EIF2AK2.
- TYK2 activates the complex of STAT2 + STAT1.
- FAS activates FADD.
- FADD activates CASP8.
- CASP8 activates BID.
- BID activates BAX and BAK1.
- BAK1 indirectly activates 102391189 [CYC]/112581627 [CYC].
- 102391189 [CYC]/112581627 [CYC] indirectly activates BAX.
- 102391189 [CYC]/112581627 [CYC] activates CASP9.
- CASP9 activates CASP3.
- MAPK12/MAPK14/MAPK13 binds MAP2K6 and MAPKAPK2.
- MAP2K6 binds MAPKAPK2.
- MAPK12/MAPK14/MAPK13 activates MAPKAPK2 by phosphorylation.
- TNFRSF1A activates TRADD.
- TRADD activates TRAF2.
- TRAF2 activates CHUK/IKBKB/IKBKG.
- CHUK/IKBKB/IKBKG phosphorylates NFKBIA.
- NFKB1/RELA dissociates from NFKBIA.
- The complex of ATG14 + PIK3C3 + BECN2/BECN1 activates MAP1LC3C/MAP1LC3B/MAP1LC3A.
- ATG3 activates MAP1LC3C/MAP1LC3B/MAP1LC3A.
- TP53 induces expression of CDKN1A.
- CDKN1A inhibits CDK4/CDK6.
- CDK4/CDK6 phosphorylates RB1.
- RB1 dissociates from E2F1/E2F2/E2F3.
- GNB1 group (GNB1, GNB2, GNB3, GNB4, GNB5, GNG2, GNG3, GNG4, GNG5, GNG7, GNG10, GNG11, GNG12, GNG14, GNG13, GNGT1, GNGT2, 102402000 [GNG5], 102406523 [GNG5]) activates PIK3CG/PIK3R6/PIK3R5 and KRAS/NRAS/112587129 [HRAS].
- KRAS/NRAS/112587129 [HRAS] activates RAF1.
- RAF1 activates MAP2K1/MAP2K2 by phosphorylation.
- MAP2K1/MAP2K2 activates MAPK1/MAPK3 by phosphorylation.
- MAPK1/MAPK3 activates HIF1A and FOS/JUN by phosphorylation.
- HIF1A induces expression of VEGFA, 102415247 [CXCL1_2_3]/102415899 [CXCL1_2_3]/102416225 [CXCL1_2_3] and FGF2.
- FOS/JUN induces expression of PDGFB, VEGFA, ANGPT2, 102415247 [CXCL1_2_3]/102415899 [CXCL1_2_3]/102416225 [CXCL1_2_3] and FGF2.
- PIK3CG/PIK3R6/PIK3R5 indirectly activates PREX1.
- PREX1 activates RAC1.
- RAC1 indirectly activates MAPK8/MAPK10/MAPK9.
- MAPK8/MAPK10/MAPK9 activates NFKB1/RELA.
- NFKB1/RELA induces expression of IL6, CXCL8, 102415247 [CXCL1_2_3]/102415899 [CXCL1_2_3]/102416225 [CXCL1_2_3] and FGF2.
- SYK activates KRAS/NRAS/112587129 [HRAS], PIK3CB group (PIK3CB, PIK3CA, PIK3CD, PIK3R1, PIK3R2, 102395384 [PIK3R1_2_3]) and PLCG2.
- PIK3CB group activates Phosphatidylinositol-3,4,5-trisphosphate.
- Phosphatidylinositol-3,4,5-trisphosphate activates AKT1/AKT2/AKT3.
- AKT1/AKT2/AKT3 indirectly activates MTOR.
- AKT1/AKT2/AKT3 activates CHUK/IKBKB/IKBKG by phosphorylation.
- NFKBIA dissociates from NFKB1/RELA.
- PLCG2 activates D-myo-Inositol 1,4,5-trisphosphate and Diacylglycerol.
- D-myo-Inositol 1,4,5-trisphosphate activates ITPR1/ITPR2/ITPR3.
- ITPR1/ITPR2/ITPR3 activates Calcium cation.
- Calcium cation activates CALML4 group (CALML4, CALML6, CALM1, CALM3, CALM2, 102403292 [CALM], 102416387 [CALM], 102405655 [CALM], 102393421 [CALM], 123466194 [CALM]).
- CALML4 group binds PPP3CA group (PPP3CA, PPP3CC, PPP3CB, PPP3R2).
- PPP3CA group activates NFATC1 group (NFATC1, NFATC2, NFATC3, NFATC4) by dephosphorylation.
- NFATC1 group induces expression of RCAN1, 102415247 [CXCL1_2_3]/102415899 [CXCL1_2_3]/102416225 [CXCL1_2_3] and FGF2.
- PLCG1 activates D-myo-Inositol 1,4,5-trisphosphate and Diacylglycerol.
- MAP2K4/MAP2K7 activates MAPK8/MAPK10/MAPK9.
- MAPK8/MAPK10/MAPK9 activates FOS/JUN by phosphorylation.
- IL6ST activates JAK2.
- JAK2 activates STAT3.
- GSK3B inhibits CTNNB1 by phosphorylation.
- CTNNB1 activates TCF7 group (TCF7, TCF7L1, TCF7L2, LEF1).
- TCF7 group induces expression of JUN, CREB1, CCND1 and MYC.

## Genes
- C3 (102407588): complement C3 [K03990]
- TLR3 (102394367): toll-like receptor 3 isoform X1 [K05401]
- TICAM1 (102402850): TIR domain-containing adapter molecule 1 [K05842]
- TRAF3 (102402262): TNF receptor-associated factor 3 isoform X2 [K03174]
- IKBKE (102398659): inhibitor of nuclear factor kappa-B kinase subunit epsilon isoform X4 [K07211; EC 2.7.11.10]
- TBK1 (102403644): serine/threonine-protein kinase TBK1 isoform X1 [K05410; EC 2.7.11.10]
- 102393818: interferon alpha [K05414]
- 102393701: interferon alpha [K05414]
- 112583867: interferon alpha [K05414]
- 102416204: interferon alpha [K05414]
- 102402789: interferon alpha [K05414]
- 112583876: interferon alpha [K05414]
- 112583880: interferon alpha [K05414]
- 102415114: interferon alpha [K05414]
- 102414434: interferon alpha [K05414]
- 112583541: interferon alpha [K05414]
- 112577736: interferon alpha [K05414]
- 112583544: interferon alpha [K05414]
- 112583546: interferon alpha [K05414]
- 112583548: interferon alpha [K05414]
- 112583545: interferon alpha [K05414]
- IRF3 (102396674): interferon regulatory factor 3 isoform X1 [K05411]
- CREBBP (102403750): CREB-binding protein isoform X1 [K04498; EC 2.3.1.48]
- EP300 (102394197): histone acetyltransferase p300 isoform X4 [K04498; EC 2.3.1.48]
- 112583883: interferon beta [K05415]
- 112583884: interferon beta [K05415]
- 112583885: interferon beta [K05415]
- 112583886: interferon beta [K05415]
- 102402056: interferon beta [K05415]
- 102408434: interferon beta [K05415]
- 102402367: interferon beta [K05415]
- 102402697: interferon beta [K05415]
- 123332785: interferon beta [K05415]
- 123465588: interferon beta [K05415]
- 123465589: interferon beta [K05415]
- IFNAR1 (102394317): interferon alpha/beta receptor 1 [K05130]
- IFNAR2 (102394946): interferon alpha/beta receptor 2 isoform X1 [K05131]
- JAK1 (102405285): tyrosine-protein kinase JAK1 [K11217; EC 2.7.10.2]
- TYK2 (102402213): non-receptor tyrosine-protein kinase TYK2 isoform X1 [K11219; EC 2.7.10.2]
- STAT1 (102415500): signal transducer and activator of transcription 1-alpha/beta isoform X2 [K11220]
- STAT2 (102414314): signal transducer and activator of transcription 2 isoform X2 [K11221]
- IRF9 (102395411): interferon regulatory factor 9 isoform X1 [K04693]
- EIF2AK2 (102391649): interferon-induced, double-stranded RNA-activated protein kinase isoform X2 [K16195; EC 2.7.11.1]
- MAPK12 (102409665): mitogen-activated protein kinase 12 isoform X3 [K04441; EC 2.7.11.24]
- MAPK14 (102397149): mitogen-activated protein kinase 14 isoform X4 [K04441; EC 2.7.11.24]
- MAPK13 (102397694): mitogen-activated protein kinase 13 isoform X1 [K04441; EC 2.7.11.24]
- MAPKAPK2 (102401914): MAP kinase-activated protein kinase 2 [K04443; EC 2.7.11.1]
- MAP2K6 (102403288): dual specificity mitogen-activated protein kinase kinase 6 isoform X1 [K04433; EC 2.7.12.2]
- IL6 (102415101): interleukin-6 isoform X1 [K05405]
- CSF2 (102413568): granulocyte-macrophage colony-stimulating factor precursor [K05427]
- CCR3 (102392809): C-C chemokine receptor type 3 [K04178]
- 123327493: C-C chemokine receptor type 5 [K04180]
- CCR1 (102392270): C-C chemokine receptor type 1 [K04176]
- 102391941: C-C chemokine receptor type 1 [K04176]
- CCR4 (102389630): C-C chemokine receptor type 4 [K04179]
- CCR8 (102393323): C-C chemokine receptor type 8 [K04183]
- FAS (102408756): tumor necrosis factor receptor superfamily member 6 [K04390]
- FADD (102397985): FAS-associated death domain protein [K02373]
- CASP8 (102412929): caspase-8 [K04398; EC 3.4.22.61]
- BID (102399521): BH3-interacting domain death agonist isoform X1 [K04726]
- BAX (102400076): apoptosis regulator BAX isoform X1 [K02159]
- BAK1 (102403948): bcl-2 homologous antagonist/killer [K14021]
- 102391189: cytochrome c [K08738]
- 112581627: cytochrome c [K08738]
- CASP9 (102412012): caspase-9 [K04399; EC 3.4.22.62]
- CASP3 (102415768): caspase-3 [K02187; EC 3.4.22.56]
- TNFRSF1A (102398200): tumor necrosis factor receptor superfamily member 1A [K03158]
- TRADD (102416185): tumor necrosis factor receptor type 1-associated DEATH domain protein [K03171]
- TRAF2 (102395129): TNF receptor-associated factor 2 isoform X2 [K03173; EC 2.3.2.27]
- CHUK (102399613): inhibitor of nuclear factor kappa-B kinase subunit alpha isoform X3 [K04467; EC 2.7.11.10]
- IKBKB (102398886): inhibitor of nuclear factor kappa-B kinase subunit beta isoform X1 [K07209; EC 2.7.11.10]
- IKBKG (102394706): NF-kappa-B essential modulator isoform X6 [K07210]
- NFKBIA (102412626): NF-kappa-B inhibitor alpha [K04734]
- NFKB1 (102403930): nuclear factor NF-kappa-B p105 subunit isoform X2 [K02580]
- RELA (102397938): transcription factor P65 [K04735]
- TP53 (102402069): cellular tumor antigen p53 isoform X1 [K04451]
- CDKN1A (102403077): cyclin-dependent kinase inhibitor 1 [K06625]
- CDK4 (102412787): cyclin-dependent kinase 4 [K02089; EC 2.7.11.22]
- CDK6 (102407325): cyclin-dependent kinase 6 isoform X2 [K02091; EC 2.7.11.22]
- RB1 (102400134): retinoblastoma-associated protein [K06618]
- E2F1 (123464883): transcription factor E2F1 [K17454]
- E2F2 (102403332): transcription factor E2F2 [K09389]
- E2F3 (102394305): transcription factor E2F3 isoform X1 [K06620]
- 102393680: BOLA class I histocompatibility antigen, alpha chain BL3-7 [K06751]
- 102394332: BOLA class I histocompatibility antigen, alpha chain BL3-6 [K06751]
- 102410916: BOLA class I histocompatibility antigen, alpha chain BL3-7 isoform X3 [K06751]
- 102412769: BOLA class I histocompatibility antigen, alpha chain BL3-7 isoform X3 [K06751]
- 102394968: BOLA class I histocompatibility antigen, alpha chain BL3-7 isoform X1 [K06751]
- 102390435: BOLA class I histocompatibility antigen, alpha chain BL3-6 isoform X1 [K06751]
- 102398125: BOLA class I histocompatibility antigen, alpha chain BL3-7 isoform X2 [K06751]
- 102402481: BOLA class I histocompatibility antigen, alpha chain BL3-7 isoform X1 [K06751]
- 102413969: LOW QUALITY PROTEIN: BOLA class I histocompatibility antigen, alpha chain BL3-7 [K06751]
- 102392615: H-2 class I histocompatibility antigen, Q10 alpha chain isoform X1 [K06751]
- 102406719: LOW QUALITY PROTEIN: BOLA class I histocompatibility antigen, alpha chain BL3-7-like [K06751]
- 102412126: BOLA class I histocompatibility antigen, alpha chain BL3-7-like [K06751]
- IFNGR1 (102410135): interferon gamma receptor 1 [K05132]
- ICAM1 (102412516): intercellular adhesion molecule 1 isoform X1 [K06490]
- CD86 (102406557): T-lymphocyte activation antigen CD86 isoform X2 [K05413]
- 102394643: MHC class I polypeptide-related sequence B isoform X1 [K07985]
- 102403138: C-type lectin domain family 2 member B [K10071]
- 102410983: ubiquitin-large subunit ribosomal protein L40e [K02927]
- UBA52 (102405730): ubiquitin-60S ribosomal protein L40 [K02927]
- RPS27A (102391818): ubiquitin-40S ribosomal protein S27a [K02977]
- 102414937: ubiquitin-40S ribosomal protein S27a [K02977]
- 112579681: ubiquitin-40S ribosomal protein S27a-like [K02977]
- 112584441: ubiquitin-40S ribosomal protein S27a-like [K02977]
- UBC (102410559): polyubiquitin-C [K08770]
- BECN2 (102393899): beclin-2 [K08334]
- BECN1 (102406464): beclin-1 isoform X1 [K08334]
- ATG14 (102392566): beclin 1-associated autophagy-related key regulator isoform X2 [K17889]
- PIK3C3 (102404618): phosphatidylinositol 3-kinase catalytic subunit type 3 isoform X1 [K00914; EC 2.7.1.137]
- ATG3 (102389619): ubiquitin-like-conjugating enzyme ATG3 [K08343]
- MAP1LC3C (102392614): LOW QUALITY PROTEIN: microtubule-associated proteins 1A/1B light chain 3C [K10435]
- MAP1LC3B (102398090): microtubule-associated proteins 1A/1B light chain 3B [K10435]
- MAP1LC3A (123464880): microtubule-associated proteins 1A/1B light chain 3A isoform X2 [K10435]
- GNB1 (102406849): guanine nucleotide-binding protein G(I)/G(S)/G(T) subunit beta-1 [K04536]
- GNB2 (102399170): guanine nucleotide-binding protein G(I)/G(S)/G(T) subunit beta-2 [K04537]
- GNB3 (102414827): guanine nucleotide-binding protein G(I)/G(S)/G(T) subunit beta-3 [K07825]
- GNB4 (102399967): guanine nucleotide-binding protein subunit beta-4 [K04538]
- GNB5 (102400794): guanine nucleotide-binding protein subunit beta-5 [K04539]
- GNG2 (102412203): guanine nucleotide-binding protein G(I)/G(S)/G(O) subunit gamma-2 isoform X2 [K07826]
- GNG3 (102393962): guanine nucleotide-binding protein G(I)/G(S)/G(O) subunit gamma-3 [K04540]
- GNG4 (102405602): guanine nucleotide-binding protein G(I)/G(S)/G(O) subunit gamma-4 isoform X2 [K04541]
- GNG5 (102411670): guanine nucleotide-binding protein G(I)/G(S)/G(O) subunit gamma-5 [K04542]
- 102402000: guanine nucleotide-binding protein G(I)/G(S)/G(O) subunit gamma-5-like [K04542]
- 102406523: guanine nucleotide-binding protein G(I)/G(S)/G(O) subunit gamma-5-like [K04542]
- GNG7 (102410454): guanine nucleotide-binding protein G(I)/G(S)/G(O) subunit gamma-7 [K04543]
- GNG10 (102403796): guanine nucleotide-binding protein G(I)/G(S)/G(O) subunit gamma-10 [K04545]
- GNG11 (102401812): guanine nucleotide-binding protein G(I)/G(S)/G(O) subunit gamma-11 [K04546]
- GNG12 (102402691): guanine nucleotide-binding protein G(I)/G(S)/G(O) subunit gamma-12 isoform X1 [K04347]
- GNG14 (102396193): LOW QUALITY PROTEIN: putative guanine nucleotide-binding protein G(I)/G(S)/G(O) subunit gamma-14 [K04347]
- GNG13 (102408374): guanine nucleotide-binding protein G(I)/G(S)/G(O) subunit gamma-13 isoform X1 [K04547]
- GNGT1 (102402143): guanine nucleotide-binding protein G(T) subunit gamma-T1 isoform X1 [K04548]
- GNGT2 (102409522): guanine nucleotide-binding protein G(I)/G(S)/G(O) subunit gamma-T2 [K04549]
- 112587129: GTPase HRas-like [K02833]
- KRAS (102392995): GTPase KRas isoform X2 [K07827]
- NRAS (102399487): GTPase NRas isoform X2 [K07828]
- RAF1 (102412922): RAF proto-oncogene serine/threonine-protein kinase isoform X1 [K04366; EC 2.7.11.1]
- MAP2K1 (102396842): dual specificity mitogen-activated protein kinase kinase 1 isoform X1 [K04368; EC 2.7.12.2]
- MAP2K2 (102401744): dual specificity mitogen-activated protein kinase kinase 2 isoform X1 [K04369; EC 2.7.12.2]
- MAPK1 (102396206): mitogen-activated protein kinase 1 isoform X1 [K04371; EC 2.7.11.24]
- MAPK3 (102403296): mitogen-activated protein kinase 3 [K04371; EC 2.7.11.24]
- HIF1A (102392717): hypoxia-inducible factor 1-alpha isoform X2 [K08268]
- JUN (102405224): transcription factor AP-1 [K04448]
- FOS (102393791): proto-oncogene C-Fos [K04379]
- PIK3CG (102413532): phosphatidylinositol 4,5-bisphosphate 3-kinase catalytic subunit gamma isoform isoform X1 [K21289; EC 2.7.1.153]
- PIK3R6 (102399362): phosphoinositide 3-kinase regulatory subunit 6 isoform X1 [K21290]
- PIK3R5 (102397321): phosphoinositide 3-kinase regulatory subunit 5 isoform X7 [K21290]
- PIK3CB (102404165): phosphatidylinositol 4,5-bisphosphate 3-kinase catalytic subunit beta isoform isoform X1 [K00922; EC 2.7.1.153]
- PIK3CA (102400519): phosphatidylinositol 4,5-bisphosphate 3-kinase catalytic subunit alpha isoform [K00922; EC 2.7.1.153]
- PIK3CD (102404610): phosphatidylinositol 4,5-bisphosphate 3-kinase catalytic subunit delta isoform isoform X1 [K00922; EC 2.7.1.153]
- PIK3R1 (102415109): phosphatidylinositol 3-kinase regulatory subunit alpha isoform X1 [K02649]
- PIK3R2 (102404517): phosphatidylinositol 3-kinase regulatory subunit beta isoform X1 [K02649]
- 102395384: phosphoinositide-3-kinase regulatory subunit alpha/beta/delta [K02649]
- AKT1 (102397969): RAC-alpha serine/threonine-protein kinase isoform X1 [K04456; EC 2.7.11.1]
- AKT2 (102398761): RAC-beta serine/threonine-protein kinase [K04456; EC 2.7.11.1]
- AKT3 (102391021): RAC-gamma serine/threonine-protein kinase isoform X4 [K04456; EC 2.7.11.1]
- MTOR (102407977): serine/threonine-protein kinase mTOR [K07203; EC 2.7.11.1]
- PREX1 (102408164): phosphatidylinositol 3,4,5-trisphosphate-dependent Rac exchanger 1 protein isoform X1 [K12365]
- RAC1 (102392559): ras-related C3 botulinum toxin substrate 1 isoform X1 [K04392]
- MAPK8 (102393434): mitogen-activated protein kinase 8 isoform X2 [K04440; EC 2.7.11.24]
- MAPK10 (102396572): mitogen-activated protein kinase 10 isoform X2 [K04440; EC 2.7.11.24]
- MAPK9 (102403452): mitogen-activated protein kinase 9 isoform X5 [K04440; EC 2.7.11.24]
- 102390732: cell surface glycoprotein CD200 receptor 1 [K21668]
- 102391055: cell surface glycoprotein CD200 receptor 1 isoform X1 [K21668]
- SYK (102412306): tyrosine-protein kinase SYK isoform X2 [K05855; EC 2.7.10.2]
- SRC (102410133): proto-oncogene tyrosine-protein kinase Src isoform X2 [K05704; EC 2.7.10.2]
- HCK (102410643): tyrosine-protein kinase HCK isoform X2 [K08893; EC 2.7.10.2]
- LYN (102394691): tyrosine-protein kinase Lyn isoform X2 [K05854; EC 2.7.10.2]
- MAP2K4 (102395178): dual specificity mitogen-activated protein kinase kinase 4 isoform X4 [K04430; EC 2.7.12.2]
- MAP2K7 (102404881): dual specificity mitogen-activated protein kinase kinase 7 isoform X2 [K04431; EC 2.7.12.2]
- PLCG2 (102396307): 1-phosphatidylinositol 4,5-bisphosphate phosphodiesterase gamma-2 [K05859; EC 3.1.4.11]
- PLCG1 (102400354): 1-phosphatidylinositol 4,5-bisphosphate phosphodiesterase gamma-1 isoform X2 [K01116; EC 3.1.4.11]
- ITPR1 (102412452): inositol 1,4,5-trisphosphate receptor type 1 isoform X8 [K04958]
- ITPR2 (102401062): inositol 1,4,5-trisphosphate receptor type 2 isoform X2 [K04959]
- ITPR3 (102409793): inositol 1,4,5-trisphosphate receptor type 3 isoform X1 [K04960]
- CALML4 (102391725): calmodulin-like protein 4 isoform X1 [K02183]
- 102403292: calmodulin-1-like [K02183]
- 102416387: calmodulin [K02183]
- 102405655: calmodulin [K02183]
- 102393421: calmodulin-1-like [K02183]
- CALML6 (102408582): LOW QUALITY PROTEIN: calmodulin-like protein 6 [K02183]
- 123466194: calmodulin-1-like [K02183]
- CALM1 (102396094): calmodulin-1 isoform X2 [K02183]
- CALM3 (102406525): calmodulin-3 [K02183]
- CALM2 (102410813): calmodulin-2 [K02183]
- PPP3CA (102400064): serine/threonine-protein phosphatase 2B catalytic subunit alpha isoform isoform X1 [K04348; EC 3.1.3.16]
- PPP3CC (102415631): serine/threonine-protein phosphatase 2B catalytic subunit gamma isoform isoform X1 [K04348; EC 3.1.3.16]
- PPP3CB (102414534): serine/threonine-protein phosphatase 2B catalytic subunit beta isoform isoform X7 [K04348; EC 3.1.3.16]
- PPP3R2 (102400804): calcineurin subunit B type 2 [K06268]
- NFATC1 (102413480): nuclear factor of activated T-cells, cytoplasmic 1 isoform X3 [K04446]
- NFATC2 (102396612): nuclear factor of activated T-cells, cytoplasmic 2 isoform X5 [K17332]
- NFATC3 (102390438): nuclear factor of activated T-cells, cytoplasmic 3 isoform X1 [K17333]
- NFATC4 (102404650): nuclear factor of activated T-cells, cytoplasmic 4 isoform X1 [K17334]
- CXCL8 (102412933): interleukin-8 precursor [K10030]
- PTGS2 (102416528): prostaglandin G/H synthase 2 [K11987; EC 1.14.99.1]
- 102415247: C-X-C motif chemokine 1/2/3 [K05505]
- 102415899: C-X-C motif chemokine 1/2/3 [K05505]
- 102416225: C-X-C motif chemokine 1/2/3 [K05505]
- RCAN1 (102393090): calcipressin-1 isoform X1 [K17901]
- FGF2 (102393273): fibroblast growth factor 2 [K18497]
- VEGFA (102396324): vascular endothelial growth factor A [K05448]
- PDGFB (102396940): platelet-derived growth factor subunit B isoform X1 [K17386]
- ANGPT2 (102412552): angiopoietin-2 [K05466]
- IL6ST (102405590): interleukin-6 receptor subunit beta [K05060]
- JAK2 (102412645): tyrosine-protein kinase JAK2 isoform X1 [K04447; EC 2.7.10.2]
- STAT3 (102414888): signal transducer and activator of transcription 3 isoform X1 [K04692]
- GSK3B (102401080): glycogen synthase kinase-3 beta isoform X2 [K03083; EC 2.7.11.26]
- CTNNB1 (102396277): catenin beta-1 [K02105]
- TCF7 (102408996): transcription factor 7 isoform X2 [K02620]
- TCF7L1 (102410081): transcription factor 7-like 1 isoform X2 [K04490]
- TCF7L2 (102393101): transcription factor 7-like 2 isoform X10 [K04491]
- LEF1 (102409520): lymphoid enhancer-binding factor 1 isoform X1 [K04492]
- CREB1 (102401906): cyclic AMP-responsive element-binding protein 1 isoform X1 [K05870]
- CCND1 (102411133): G1/S-specific cyclin-D1 [K04503]
- MYC (102402664): myc proto-oncogene protein isoform X1 [K04377]

## Compounds on the reference map, across all species
Calcium cation; Diacylglycerol; Phosphatidylethanolamine; D-myo-Inositol 1,4,5-trisphosphate; Phosphatidylinositol-3,4,5-trisphosphate

The pathway described above: Kaposi sarcoma-associated herpesvirus infection - Bubalus bubalis (water buffalo)
KEGG pathway bbub05167
Class: Human Diseases > Infectious disease: viral

Kaposi sarcoma-associated herpesvirus (KSHV), also known as human herpesvirus 8 (HHV-8), is the most recently identified human tumor virus, and is associated with the pathogenesis of Kaposi's sarcoma (KS), primary effusion lymphoma (PEL), and Multicentric Castleman's disease (MCD). Like all other herpesviruses, KSHV displays two modes of life cycle, latency and lytic replication, which are characterized by the patterns of viral gene expression. Genes expressed in latency (LANA, v-cyclin, v-FLIP, Kaposins A, B and C and viral miRNAs) are mainly thought to facilitate the establishment of life long latency in its host and survival against the host innate, and adaptive immune surveillance mechanisms. Among the viral proteins shown to be expressed during lytic replication are potent signaling molecules such as vGPCR, vIL6, vIRFs, vCCLs, K1 and K15, which have been implicated experimentally in the angiogenic and inflammatory phenotype observed in KS lesions. Several of these latent viral and lytic proteins are known to transform host cells, linking KSHV with the development of severe human malignancies.

## Related pathways
- MAPK signaling pathway; NF-kappa B signaling pathway; Cell cycle; p53 signaling pathway; Autophagy - animal; Endocytosis; PI3K-Akt signaling pathway; Apoptosis; Wnt signaling pathway; Complement and coagulation cascades; Toll-like receptor signaling pathway; JAK-STAT signaling pathway; Natural killer cell mediated cytotoxicity; TNF signaling pathway
